EMBL GEMs Acetobacterium bakii DSM 8239: Lysine biosynthesis
Organism: Acetobacterium bakii DSM 8239
3 reactions and 2 genes.
The model file names no subsystems; reactions are grouped by the subsystem or pathway that their identifiers have in BiGG, VMH, KEGG or MetaCyc, so a group may be only a fragment of its pathway.

1. L-2,3,4,5-tetrahydrodipicolinate N2-acetyltransferase, EC 2.3.1.89
   Acetyl-CoA + H2O + 2,3,4,5-Tetrahydrodipicolinate → CoA + N-Acetyl-L-2-amino-6-oxopimelate  (cytosol)
   Genes: WP_050741236.1

2. E N-acetyl-L,L-diaminopimelate aminotransferase, EC 2.6.1.-
   L-Glutamate + N-Acetyl-L-2-amino-6-oxopimelate ⇌ 2-Oxoglutarate + N6-Acetyl-LL-2,6-diaminoheptanedioate  (cytosol)
   Genes: WP_083439420.1

3. N-acetyl-L,L-diaminopimelate deacetylase, EC 3.5.1.47
   H2O + N6-Acetyl-LL-2,6-diaminoheptanedioate ⇌ LL-2,6-Diaminoheptanedioate + Acetate  (cytosol)